NAD biosynthesis in Epidermidibacterium keratini EPI-7

Genome GCF_009834025.1 (Actinomycetota); 5 of 9 orthologous groups present.

- PncB, Nicotinate phosphoribosyltransferase (COG1488; EC 6.3.4.21): EK0264_RS03900 (WP_159543156.1, 436 aa)
  5-phospho-alpha-D-ribose 1-diphosphate + nicotinate + ATP + H2O = nicotinate beta-D-ribonucleotide + ADP + phosphate + diphosphate
- NadD, Nicotinate mononucleotide adenylyltransferase (COG1057; EC 2.7.7.18): EK0264_RS02980 (WP_264158040.1, 194 aa)
  nicotinate beta-D-ribonucleotide + ATP + H(+) = deamido-NAD(+) + diphosphate
- NadE, NAD+ synthase (COG0171; EC 6.3.1.5): EK0264_RS09785 (WP_159545141.1, 276 aa)
  deamido-NAD(+) + NH4(+) + ATP = AMP + diphosphate + NAD(+) + H(+)
- NadR, Nicotinamide mononucleotide adenylyltransferase (COG1056; EC 2.7.7.1): EK0264_RS10260 (WP_225983776.1, 180 aa)
  beta-nicotinamide D-ribonucleotide + ATP + H(+) = diphosphate + NAD(+)
- PncC, Nicotinamide mononucleotide deamidase (COG1546; EC 3.5.1.42): EK0264_RS17620 (WP_159547036.1, 160 aa)
  beta-nicotinamide D-ribonucleotide + H2O = nicotinate beta-D-ribonucleotide + NH4(+)
Not found in this genome: NadB (COG0029), NadA (COG0379), NadC (COG0157), NadR3 (COG3172)
